Tyrosine metabolism - Jeongeupia wiesaeckerbachi
KEGG pathway jwk00350
Organism: Jeongeupia wiesaeckerbachi (Prokaryotes > Bacteria > Betaproteobacteria > Jeongeupia)
Genes are placed on KEGG's reference pathway by orthology. The organism may not use every step.
Only part of this genome's gene assignments is listed here.
Class: Metabolism > Amino acid metabolism

Reactions
* L-Tyrosine <=> 3-(4-Hydroxyphenyl)pyruvate. L-Tyrosine + 2-Oxoglutarate <=> 3-(4-Hydroxyphenyl)pyruvate + L-Glutamate (R00734, EC 2.6.1.9). Catalysed by histidinol-phosphate aminotransferase: hisC (R0382_002061), hisC (R0382_002570).
* Succinate semialdehyde => Succinate. Succinate semialdehyde + NAD+ + H2O <=> Succinate + NADH + H+ (R00713, EC 1.2.1.16). Catalysed by succinate-semialdehyde dehydrogenase / glutarate-semialdehyde dehydrogenase: gabD (R0382_001314).
* Succinate semialdehyde => Succinate. Succinate semialdehyde + NADP+ + H2O <=> Succinate + NADPH + H+ (R00714, EC 1.2.1.16, 1.2.1.79). Catalysed by succinate-semialdehyde dehydrogenase / glutarate-semialdehyde dehydrogenase: gabD.
* 3,4-Dihydroxyphenylethyleneglycol <=> 3,4-Dihydroxymandelaldehyde. 3,4-Dihydroxyphenylethyleneglycol + NAD+ <=> 3,4-Dihydroxymandelaldehyde + NADH + H+ (R04880, EC 1.1.1.1). Catalysed by acetaldehyde dehydrogenase / alcohol dehydrogenase: adhE (R0382_002980).
